Pathway: Glycerolipid metabolism - Gordonia mangrovi
KEGG pathway gmg00561
Organism: Gordonia mangrovi (Prokaryotes > Bacteria > Actinomycetota > Gordonia)
Projected from a reference pathway through KEGG orthologs, so not all of it need apply to this organism.
Class: Metabolism > Lipid metabolism

Reactions
  sn-Glycerol 3-phosphate => 1-Acyl-sn-glycerol 3-phosphate. sn-Glycerol 3-phosphate + Acyl-CoA <=> 1-Acyl-sn-glycerol 3-phosphate + CoA (R00851, EC 2.3.1.15). Catalysed by glycerol-3-phosphate O-acyltransferase: NWF22_11695.
  1-Acyl-sn-glycerol 3-phosphate => Phosphatidate. Phosphatidate + CoA <=> 1-Acyl-sn-glycerol 3-phosphate + Acyl-CoA (R02241, EC 2.3.1.51). Catalysed by 1-acyl-sn-glycerol-3-phosphate acyltransferase: NWF22_00240.
  1,2-Diacyl-sn-glycerol => Triacylglycerol. Triacylglycerol + CoA <=> 1,2-Diacyl-sn-glycerol + Acyl-CoA (R02251, EC 2.3.1.20). Catalysed by wax synthase / diacylglycerol O-acyltransferase: NWF22_02935, NWF22_07490, NWF22_11685, NWF22_11705, NWF22_16080, NWF22_16215; diacylglycerol O-acyltransferase / trehalose O-mycolyltransferase / mycolyltransferase Ag85: NWF22_03655, NWF22_10995.
  1-Acylglycerol => Glycerol. 1-Acylglycerol + H2O <=> Glycerol + Fatty acid (R01351, EC 3.1.1.23). Catalysed by acylglycerol lipase: NWF22_18315.
  sn-Glycerol 3-phosphate => Glycerol. sn-Glycerol 3-phosphate + H2O <=> Glycerol + Orthophosphate (R00841, EC 3.1.3.21). Catalysed by glycerol-1-phosphatase: NWF22_23705.
  Glycerol => sn-Glycerol 3-phosphate. ATP + Glycerol <=> ADP + sn-Glycerol 3-phosphate (R00847, EC 2.7.1.30). Catalysed by glycerol kinase: glpK (NWF22_19130).
  1,2-Diacyl-sn-glycerol => Phosphatidate. ATP + 1,2-Diacyl-sn-glycerol <=> ADP + Phosphatidate (R02240, EC 2.7.1.107). Catalysed by diacylglycerol kinase (ATP): NWF22_10160.
  Digalactosyl-diacylglycerol => 1,2-Diacyl-3-beta-D-galactosyl-sn-glycerol. Digalactosyl-diacylglycerol + H2O <=> 1,2-Diacyl-3-beta-D-galactosyl-sn-glycerol + D-Galactose (R04470, EC 3.2.1.22). Catalysed by alpha-galactosidase: NWF22_02100.
  D-Glyceraldehyde <=> D-Glycerate. D-Glyceraldehyde + NAD+ + H2O <=> D-Glycerate + NADH + H+ (R01752, EC 1.2.1.3). Catalysed by aldehyde dehydrogenase (NAD+): NWF22_03815, NWF22_06200, NWF22_08915, NWF22_09090, NWF22_14520, NWF22_15035, NWF22_15495, NWF22_16660, NWF22_18325, NWF22_22750.
  D-Glycerate => 2-Phospho-D-glycerate. D-Glycerate + ATP <=> 2-Phospho-D-glycerate + ADP (R08572, EC 2.7.1.165). Catalysed by glycerate 2-kinase: NWF22_00375.
  Glycerol <=> D-Glyceraldehyde. Glycerol + NADP+ <=> D-Glyceraldehyde + NADPH + H+ (R01041, EC 1.1.1.2). Catalysed by alcohol dehydrogenase (NADP+): NWF22_12410.
